Organism: Paenacidovorax monticola. Proteins placed by automatic annotation (unreviewed entries).

Sub-pathway: isopentenyl diphosphate from 1-deoxy-D-xylulose 5-phosphate
Step 1 of 6: 1-deoxy-D-xylulose-5-phosphate reductoisomerase (EC 1.1.1.267). Genes: dxr (H9L24_07495, A0A7H0HJC8)
  2-C-methyl-D-erythritol 4-phosphate + NADP(+) = 1-deoxy-D-xylulose 5-phosphate + NADPH + H(+) [RHEA:13717]
Step 2 of 6: 2-C-methyl-D-erythritol 4-phosphate cytidylyltransferase (EC 2.7.7.60). Genes: ispD (H9L24_01090, A0A7H0HGH7)
  2-C-methyl-D-erythritol 4-phosphate + CTP + H(+) = 4-CDP-2-C-methyl-D-erythritol + diphosphate [RHEA:13429]
Step 3 of 6: 4-(cytidine 5'-diphospho)-2-C-methyl-D-erythritol kinase (EC 2.7.1.148). Genes: ispE (H9L24_20330, A0A7H0HF50)
  4-CDP-2-C-methyl-D-erythritol + ATP = 4-CDP-2-C-methyl-D-erythritol 2-phosphate + ADP + H(+) [RHEA:18437]
Step 4 of 6: 2-C-methyl-D-erythritol 2,4-cyclodiphosphate synthase (EC 4.6.1.12). Genes: ispF (H9L24_01095, A0A7H0HGH8)
  4-CDP-2-C-methyl-D-erythritol 2-phosphate = 2-C-methyl-D-erythritol 2,4-cyclic diphosphate + CMP [RHEA:23864]
Step 5 of 6: (E)-4-hydroxy-3-methylbut-2-enyl-diphosphate synthase (flavodoxin) (EC 1.17.7.3). Genes: ispG (H9L24_07875, A0A7H0HJI2)
  (2E)-4-hydroxy-3-methylbut-2-enyl diphosphate + oxidized [flavodoxin] + H2O + 2 H(+) = 2-C-methyl-D-erythritol 2,4-cyclic diphosphate + reduced [flavodoxin] [RHEA:43604]
Step 6 of 6: 4-hydroxy-3-methylbut-2-enyl diphosphate reductase (EC 1.17.7.4). Genes: ispH (H9L24_10800, A0A7H0HKU2)
  isopentenyl diphosphate + 2 oxidized [2Fe-2S]-[ferredoxin] + H2O = (2E)-4-hydroxy-3-methylbut-2-enyl diphosphate + 2 reduced [2Fe-2S]-[ferredoxin] + 2 H(+) [RHEA:24488]
  dimethylallyl diphosphate + 2 oxidized [2Fe-2S]-[ferredoxin] + H2O = (2E)-4-hydroxy-3-methylbut-2-enyl diphosphate + 2 reduced [2Fe-2S]-[ferredoxin] + 2 H(+) [RHEA:24825]

Pathway: isopentenyl diphosphate biosynthesis via DXP pathway (isoprenoid biosynthesis) in Paenacidovorax monticola.
